Pentose phosphate pathway in Cephaloticoccus capnophilus CV41
Subsystem of EMBL GEMs Cephaloticoccus capnophilus CV41, a genome-scale metabolic model of Cephaloticoccus capnophilus CV41. It holds 12 reactions and 13 genes.
The model file names no subsystems; reactions are grouped by the subsystem or pathway that their identifiers have in BiGG, VMH, KEGG or MetaCyc, so a group may be only a fragment of its pathway.

1. 2-dehydro-3-deoxy-phosphogluconate aldolase, EC 4.1.2.55
   2-Dehydro-3-deoxy-D-gluconate 6-phosphate → Glyceraldehyde 3-phosphate + Pyruvate  (cytosol)
   Genes: WP_068711170.1

2. Transaldolase, EC 2.2.1.2
   Glyceraldehyde 3-phosphate + Sedoheptulose 7-phosphate ⇌ D-Erythrose 4-phosphate + D-Fructose 6-phosphate  (cytosol)
   Genes: WP_068711205.1

3. Sedoheptulose 1,7-bisphosphate D-glyceraldehyde-3-phosphate-lyase, EC 4.1.2.13
   Sedoheptulose 1,7-bisphosphate ⇌ Dihydroxyacetone phosphate + D-Erythrose 4-phosphate  (cytosol)
   Genes: WP_068712238.1

4. Transketolase, EC 2.2.1.1
   D-Erythrose 4-phosphate + D-Xylulose 5-phosphate ⇌ D-Fructose 6-phosphate + Glyceraldehyde 3-phosphate  (cytosol)
   Genes: WP_068712831.1 or (WP_068711976.1 and WP_068711978.1) or (WP_068712935.1 and WP_068712936.1)

5. Transketolase, EC 2.2.1.1
   Alpha-D-Ribose 5-phosphate + D-Xylulose 5-phosphate ⇌ Glyceraldehyde 3-phosphate + Sedoheptulose 7-phosphate  (cytosol)
   Genes: WP_068712831.1 or (WP_068711976.1 and WP_068711978.1) or (WP_068712935.1 and WP_068712936.1)

6. Phosphofructokinase (s7p), EC 2.7.1.11
   ATP + Sedoheptulose 7-phosphate → ADP + H+ + Sedoheptulose 1,7-bisphosphate  (cytosol)

7. Beta-D-Glucose-6-phosphate NADP+ 1-oxoreductase, EC 1.1.1.49
   Nicotinamide adenine dinucleotide phosphate + Beta D glucose 6 phosphate → 6-phospho-D-glucono-1,5-lactone + H+ + Nicotinamide adenine dinucleotide phosphate - reduced  (cytosol)
   Genes: WP_068711094.1

8. Glucose 6-phosphate dehydrogenase, EC 1.1.1.49
   D-Glucose 6-phosphate + Nicotinamide adenine dinucleotide phosphate ⇌ 6-phospho-D-glucono-1,5-lactone + H+ + Nicotinamide adenine dinucleotide phosphate - reduced  (cytosol)
   Genes: WP_068711094.1

9. 6-phosphogluconolactonase, EC 3.1.1.31
   6-phospho-D-glucono-1,5-lactone + H2O → 6-Phospho-D-gluconate + H+  (cytosol)
   Genes: WP_068712580.1

10. Phosphogluconate dehydrogenase, EC 1.1.1.44
   6-Phospho-D-gluconate + Nicotinamide adenine dinucleotide phosphate → CO2 + Nicotinamide adenine dinucleotide phosphate - reduced + D-Ribulose 5-phosphate  (cytosol)
   Genes: WP_068711144.1

11. Ribulose 5-phosphate 3-epimerase, EC 5.1.3.1
   D-Ribulose 5-phosphate ⇌ D-Xylulose 5-phosphate  (cytosol)
   Genes: WP_082782556.1

12. Ribose-5-phosphate isomerase, EC 5.3.1.6
   Alpha-D-Ribose 5-phosphate ⇌ D-Ribulose 5-phosphate  (cytosol)
   Genes: WP_068712617.1